Organism: Singulisphaera acidiphila DSM 18658. Proteins placed by automatic annotation (unreviewed entries).

Sub-pathway: menaquinol from 1,4-dihydroxy-2-naphthoate
Step 2 of 2: demethylmenaquinone methyltransferase (EC 2.1.1.163). Genes: menG (Sinac_1696, L0D9Z8)
  a 2-demethylmenaquinol + S-adenosyl-L-methionine = a menaquinol + S-adenosyl-L-homocysteine + H(+) [RHEA:42640]

Not placed at a step:
Member: aminodeoxyfutalosine synthase (EC 2.5.1.120). Genes: mqnE (Sinac_1135, L0DA60)
  3-[(1-carboxyvinyl)-oxy]benzoate + S-adenosyl-L-methionine + H2O = 6-amino-6-deoxyfutalosine + hydrogencarbonate + L-methionine + H(+) [RHEA:33075]
Member: cyclic dehypoxanthinyl futalosine synthase (EC 1.21.98.1). Genes: mqnC (Sinac_6079, L0DLB2)
  dehypoxanthine futalosine + S-adenosyl-L-methionine = cyclic dehypoxanthinylfutalosinate + 5'-deoxyadenosine + L-methionine + H(+) [RHEA:33083]
Member: 5,8-dihydroxy-2-naphthoate synthase (EC 4.1.99.29). Genes: mqnD (Sinac_6552, L0DMZ9)
  cyclic dehypoxanthinylfutalosinate = 1,4-dihydroxy-6-naphthoate + dihydroxyacetone [RHEA:33087]
Member: chorismate dehydratase (EC 4.2.1.151). Genes: mqnA (Sinac_6080, L0DMY3)
  chorismate = 3-[(1-carboxyvinyl)-oxy]benzoate + H2O [RHEA:40051]
Other members. Genes: Sinac_3713 (L0DFC2), Sinac_5559 (L0DLY6)

Pathway: menaquinone biosynthesis (quinol/quinone metabolism) in Singulisphaera acidiphila DSM 18658.
